Organism: Beta vulgaris
Source: MapMan bin assignment (PLAZA 5.0)

Manganese cation transporter (4):
EL10Ac4g10338 EL10Ac2g03459 EL10Ac3g06886 EL10Ac1g01957

Zinc cation transporter (4):
EL10Ac1g00182, EL10Ac7g16084, EL10Ac3g05120, EL10Ac3g06910

Metal cation transporter (1):
EL10Ac7g18182

MapMan bin: Solute transport > carrier-mediated transport > CDF superfamily > CDF family
Identifier: 24.2.9.2
Parent bin: Solute transport > carrier-mediated transport > CDF superfamily
Child terms with annotated genes: Solute transport > carrier-mediated transport > CDF superfamily > CDF family > manganese cation transporter (Mn-CDF) (4); Solute transport > carrier-mediated transport > CDF superfamily > CDF family > zinc cation transporter (Zn-CDF) (4); Solute transport > carrier-mediated transport > CDF superfamily > CDF family > metal cation transporter (1)
